Organism: Acidocella aminolytica 101 = DSM 11237. Proteins placed by automatic annotation (unreviewed entries).

Member: aldose 1-epimerase (EC 5.1.3.3). Genes: Aam_126_019 (A0A0D6PJE6)
  alpha-D-glucose = beta-D-glucose [RHEA:10264]

Pathway: hexose metabolism (carbohydrate metabolism) in Acidocella aminolytica 101 = DSM 11237.
